# Terpenoid backbone biosynthesis - Pseudobdellovibrio exovorus
KEGG pathway bex00900
Organism: Pseudobdellovibrio exovorus (Prokaryotes > Bacteria > Bdellovibrionota > Pseudobdellovibrio)
Genes are placed on KEGG's reference pathway by orthology. The organism may not use every step.
Only part of this genome's gene assignments is listed here.
Class: Metabolism > Metabolism of terpenoids and polyketides

C10-C20 isoprenoid biosynthesis, bacteria (module M00364, complete in this genome)
(1) Dimethylallyl diphosphate + Isopentenyl diphosphate => Geranyl diphosphate. Dimethylallyl diphosphate + Isopentenyl diphosphate <=> Diphosphate + Geranyl diphosphate (R01658, EC 2.5.1.1). Catalysed by geranylgeranyl diphosphate synthase, type II: A11Q_2303.
(2) Geranyl diphosphate + Isopentenyl diphosphate => trans,trans-Farnesyl diphosphate. Geranyl diphosphate + Isopentenyl diphosphate <=> Diphosphate + trans,trans-Farnesyl diphosphate (R02003, EC 2.5.1.10). Catalysed by geranylgeranyl diphosphate synthase, type II: A11Q_2303.
(3) trans,trans-Farnesyl diphosphate + Isopentenyl diphosphate => Geranylgeranyl diphosphate. trans,trans-Farnesyl diphosphate + Isopentenyl diphosphate <=> Diphosphate + Geranylgeranyl diphosphate (R02061, EC 2.5.1.29). Catalysed by geranylgeranyl diphosphate synthase, type II: A11Q_2303.

C5 isoprenoid biosynthesis, mevalonate pathway (module M00095, partly present)
(1) Acetyl-CoA <=> Acetoacetyl-CoA. 2 Acetyl-CoA <=> CoA + Acetoacetyl-CoA (R00238, EC 2.3.1.9). Catalysed by acetyl-CoA C-acetyltransferase: A11Q_1274, A11Q_2327.
(2) Acetoacetyl-CoA + Acetyl-CoA => (S)-3-Hydroxy-3-methylglutaryl-CoA. Reaction R01978.
(3) (S)-3-Hydroxy-3-methylglutaryl-CoA => (R)-Mevalonate. Reaction R02082.
(4) (R)-Mevalonate => (R)-5-Phosphomevalonate. ATP + (R)-Mevalonate <=> ADP + (R)-5-Phosphomevalonate (R02245, EC 2.7.1.36). Catalysed by mevalonate kinase: A11Q_1497.
(5) (R)-5-Phosphomevalonate => (R)-5-Diphosphomevalonate. Reaction R03245.
(6) (R)-5-Diphosphomevalonate => Isopentenyl diphosphate. ATP + (R)-5-Diphosphomevalonate <=> ADP + Orthophosphate + Isopentenyl diphosphate + CO2 (R01121, EC 4.1.1.33). Catalysed by diphosphomevalonate decarboxylase: A11Q_1498.
(7) Isopentenyl diphosphate <=> Dimethylallyl diphosphate (R01123, EC 5.3.3.2). Catalysed by isopentenyl-diphosphate Delta-isomerase: A11Q_1501.

Further reactions
- (S)-3-Hydroxy-3-methylglutaryl-CoA <=> (R)-Mevalonate. (R)-Mevalonate + CoA + 2 NAD+ <=> (S)-3-Hydroxy-3-methylglutaryl-CoA + 2 NADH + 2 H+ (R02081, EC 1.1.1.88). Catalysed by hydroxymethylglutaryl-CoA reductase: A11Q_1500.
- trans,trans-Farnesyl diphosphate => di-trans,poly-cis-Undecaprenyl diphosphate. trans,trans-Farnesyl diphosphate + 8 Isopentenyl diphosphate <=> di-trans,poly-cis-Undecaprenyl diphosphate + 8 Diphosphate (R06447, EC 2.5.1.31). Catalysed by undecaprenyl diphosphate synthase: A11Q_132.
- trans,trans-Farnesyl diphosphate => all-trans-Octaprenyl diphosphate. trans,trans-Farnesyl diphosphate + 5 Isopentenyl diphosphate <=> all-trans-Octaprenyl diphosphate + 5 Diphosphate (R09248, EC 2.5.1.90). Catalysed by octaprenyl-diphosphate synthase: A11Q_2107.

Modules complete in this genome
- C10-C20 isoprenoid biosynthesis, bacteria (M00364)
